Organism: Rippkaea orientalis PCC 8801. Proteins placed by automatic annotation (unreviewed entries).

Other members. Genes: lspA (PCC8801_0142, B7K1U1)

Pathway: lipoprotein biosynthesis (signal peptide cleavage) (protein modification) in Rippkaea orientalis PCC 8801.
